CTP biosynthesis via de novo pathway in Fusobacterium hominis

Class: Pyrimidine metabolism. Proteins placed by automatic annotation (unreviewed entries).

Sub-pathway: UDP from UMP (UMPK route)
Step 1 of 1: UMP kinase (EC 2.7.4.22). Genes: pyrH (H9Q81_08635, A0A7G9GW19)
  UMP + ATP = UDP + ADP [RHEA:24400]
